Na+-translocating Fd:NADH oxidoreductase in Methanosalsum zhilinae DSM 4017

Genome GCF_000217995.1 (Euryarchaeota); 6 of 6 orthologous groups present.

- RnfA, Na+-translocating ferredoxin:NAD+ oxidoreductase RNF, RnfA subunit (COG4657; EC 7.2.1.2): MZHIL_RS02185 (WP_013897743.1, 195 aa)
  2 reduced [2Fe-2S]-[ferredoxin] + Na(+)(in) + NAD(+) + H(+) = 2 oxidized [2Fe-2S]-[ferredoxin] + Na(+)(out) + NADH
- RnfB, Na+-translocating ferredoxin:NAD+ oxidoreductase RNF, RnfB subunit (COG2878; EC 7.2.1.2): MZHIL_RS02190 (WP_013897744.1, 267 aa), MZHIL_RS06750 (WP_013898620.1, 58 aa), MZHIL_RS09925 (WP_013899244.1, 58 aa)
  2 reduced [2Fe-2S]-[ferredoxin] + Na(+)(in) + NAD(+) + H(+) = 2 oxidized [2Fe-2S]-[ferredoxin] + Na(+)(out) + NADH
- RnfC, Na+-translocating ferredoxin:NAD+ oxidoreductase  RNF, RnfC subunit (COG4656; EC 7.2.1.2): MZHIL_RS02165 (WP_157209617.1, 450 aa)
  2 reduced [2Fe-2S]-[ferredoxin] + Na(+)(in) + NAD(+) + H(+) = 2 oxidized [2Fe-2S]-[ferredoxin] + Na(+)(out) + NADH
- RnfD, Na+-translocating ferredoxin:NAD+ oxidoreductase  RNF, RnfD subunit (COG4658; EC 7.2.1.2): MZHIL_RS02170 (WP_013897740.1, 306 aa)
  2 reduced [2Fe-2S]-[ferredoxin] + Na(+)(in) + NAD(+) + H(+) = 2 oxidized [2Fe-2S]-[ferredoxin] + Na(+)(out) + NADH
- RnfE, Na+-translocating ferredoxin:NAD+ oxidoreductase  RNF, RnfE subunit (COG4660; EC 7.2.1.2): MZHIL_RS02180 (WP_013897742.1, 203 aa)
  2 reduced [2Fe-2S]-[ferredoxin] + Na(+)(in) + NAD(+) + H(+) = 2 oxidized [2Fe-2S]-[ferredoxin] + Na(+)(out) + NADH
- RnfG, Na+-translocating ferredoxin:NAD+ oxidoreductase RNF, RnfG subunit (COG4659; EC 7.2.1.2): MZHIL_RS02175 (WP_013897741.1, 186 aa)
  2 reduced [2Fe-2S]-[ferredoxin] + Na(+)(in) + NAD(+) + H(+) = 2 oxidized [2Fe-2S]-[ferredoxin] + Na(+)(out) + NADH
